One subsystem of EMBL GEMs Idiomarina salinarum ISL 52, a genome-scale metabolic model of Idiomarina salinarum ISL 52: 11 reactions and 6 genes.
The model file names no subsystems; reactions are grouped by the subsystem or pathway that their identifiers have in BiGG, VMH, KEGG or MetaCyc, so a group may be only a fragment of its pathway.

- H2O + (S)-3-Hydroxyisobutyryl-CoA → Coenzyme A + H+ + 3-Hydroxy-2-methylpropanoate in the cytosol. 3-hydroxyisobutyryl-CoA hydrolase (EC 3.1.2.4), no gene assigned.
- Nicotinamide adenine dinucleotide + 3-Hydroxy-2-methylpropanoate → H+ + Nicotinamide adenine dinucleotide - reduced + (S)-Methylmalonate semialdehyde in the cytosol. 3-hydroxyisobutyrate dehydrogenase (EC 1.1.1.35), encoded by WP_034774085.1.
- O2 + 2 Isobutyryl-CoA → 2 H2O + 2 2-Methylprop-2-enoyl-CoA in the cytosol. Acyl CoA dehydrogenase  isobutyryl CoA (EC 1.3.99.2), encoded by WP_034774082.1.
- 2-Oxoglutarate + L-Isoleucine ⇌ (S)-3-Methyl-2-oxopentanoate + L-Glutamate in the cytosol. Isoleucine transaminase (EC 2.6.1.42), encoded by WP_034775109.1.
- 2-Oxoglutarate + L-Leucine ⇌ 4-Methyl-2-oxopentanoate + L-Glutamate in the cytosol. Leucine transaminase (EC 2.6.1.67), encoded by WP_034775109.1.
- H2O + L-Leucine + Nicotinamide adenine dinucleotide ⇌ 4-Methyl-2-oxopentanoate + H+ + Nicotinamide adenine dinucleotide - reduced + Ammonium in the cytosol. L leucine dehydrogenase (EC 1.4.1.9), encoded by WP_034774314.1.
- 2-Oxoglutarate + L-Valine ⇌ 3-Methyl-2-oxobutanoate + L-Glutamate in the cytosol. Valine transaminase (EC 2.6.1.6), encoded by WP_034775109.1.
- H2O + Nicotinamide adenine dinucleotide + L-Valine ⇌ 3-Methyl-2-oxobutanoate + H+ + Nicotinamide adenine dinucleotide - reduced + Ammonium in the cytosol. Valine dehydrogenase (EC 1.4.1.23, 1.4.1.9), encoded by WP_034774314.1.
- L-Threonine → 2-Oxobutanoate + Ammonium in the cytosol. L-threonine deaminase (EC 4.3.1.19), encoded by WP_034776786.1 or WP_051986124.1.
- 2-Oxobutanoate + H+ + Pyruvate → (S)-2-Aceto-2-hydroxybutanoate + CO2 in the cytosol. 2-aceto-2-hydroxybutanoate synthase (EC 2.2.1.6), no gene assigned.
- (S)-2-Aceto-2-hydroxybutanoate + H+ + Nicotinamide adenine dinucleotide phosphate - reduced ⇌ (R)-2,3-Dihydroxy-3-methylpentanoate + Nicotinamide adenine dinucleotide phosphate in the cytosol. Ketol-acid reductoisomerase (2-Acetolactate) (EC 1.1.1.86), no gene assigned.

Subsystem: Valine, leucine, and isoleucine metabolism